DNA damage response > homologous recombination repair (HR) > single-strand annealing (SSA) pathway > protein factor (RAD51B)
Solanum lycopersicum, MapMan bin assignment (PLAZA 5.0)

Identifier: 14.3.8.1
Parent bin: DNA damage response > homologous recombination repair (HR) > single-strand annealing (SSA) pathway

Genes assigned to this bin (1):
- LOC101253055 (DNA repair protein RAD51 homolog 2)
